Glycogen biosynthesis in Achromobacter insuavis

Class: Glycan biosynthesis. Proteins placed by automatic annotation (unreviewed entries).

Member: starch synthase (EC 2.4.1.21). Genes: glgA (LMG26845_04894, A0A6J5B742)
  [(1->4)-alpha-D-glucosyl](n) + ADP-alpha-D-glucose = [(1->4)-alpha-D-glucosyl](n+1) + ADP + H(+) [RHEA:18189]
Other members. Genes: glgB_1 (LMG26845_05930, A0A6J5BS70)
